One subsystem of EMBL GEMs Staphylococcus gallinarum DSM 20610, a genome-scale metabolic model of Staphylococcus gallinarum DSM 20610: 41 reactions and 10 genes.
The model file names no subsystems; reactions are grouped by the subsystem or pathway that their identifiers have in BiGG, VMH, KEGG or MetaCyc, so a group may be only a fragment of its pathway.

- 2-Acyl-sn-glycero-3-phosphoethanolamine (n-C14:1) + ATP + Tetradecenoate (n-C14:1) → AMP + Phosphatidylethanolamine (ditetradec-7-enoyl, n-C14:1) + Diphosphate in the cytosol. 2-acyl-glycerophospho-ethanolamine acyltransferase (n-C14:1), no gene assigned.
- 2-Acyl-sn-glycero-3-phosphoethanolamine (n-C16:1) + ATP + Hexadecenoate (n-C16:1) → AMP + Phosphatidylethanolamine (dihexadec-9enoyl, n-C16:1) + Diphosphate in the cytosol. 2-acyl-glycerophospho-ethanolamine acyltransferase (n-C16:1), no gene assigned.
- 2-Acyl-sn-glycero-3-phosphoethanolamine (n-C18:1) + ATP + Octadecenoate (n-C18:1) → AMP + Phosphatidylethanolamine (dioctadec-11-enoyl, n-C18:1) + Diphosphate in the cytosol. 2-acyl-glycerophospho-ethanolamine acyltransferase (n-C18:1), no gene assigned.
- Dodecanoyl-ACP (n-C12:0ACP) + H+ + Phosphate → Acyl carrier protein + Dodecanoly-phosphate (n-C12:0) in the cytosol. Acyl-(acyl carrier protein):phosphate acyltransferase (C12:0), encoded by plsX [WP_042738884_1].
- Dodecanoly-phosphate (n-C12:0) + H2O → Dodecanoate (n-C12:0) + 2 H+ + Phosphate in the cytosol. Acylphosphatase (C12:0), no gene assigned.
- 2-Acyl-sn-glycero-3-phosphoethanolamine (n-C12:0) + ATP + Dodecanoate (n-C12:0) → AMP + Phosphatidylethanolamine (didodecanoyl, n-C12:0) + Diphosphate in the cytosol. 2-acyl-glycerophospho-ethanolamine acyltransferase (n-C12:0), no gene assigned.
- H+ + Myristoyl-ACP (n-C14:0ACP) + Phosphate → Acyl carrier protein + Tetradecanoyl-phosphate (n-C14:0) in the cytosol. Acyl-(acyl carrier protein):phosphate acyltransferase (C14:0), encoded by plsX [WP_042738884_1].
- H2O + Tetradecanoyl-phosphate (n-C14:0) → 2 H+ + Phosphate + Tetradecanoate (n-C14:0) in the cytosol. Acylphosphatase (C14:0), no gene assigned.
- 2-Acyl-sn-glycero-3-phosphoethanolamine (n-C14:0) + ATP + Tetradecanoate (n-C14:0) → AMP + Phosphatidylethanolamine (ditetradecanoyl, n-C14:0) + Diphosphate in the cytosol. 2-acyl-glycerophospho-ethanolamine acyltransferase (n-C14:0), no gene assigned.
- H+ + Octadecanoyl-ACP (n-C18:0ACP) + Phosphate → Acyl carrier protein + Octadecanoyl-phosphate (n-C18:0) in the cytosol. Acyl-(acyl carrier protein):phosphate acyltransferase (C18:0), encoded by plsX [WP_042738884_1].
- Glycerol 3-phosphate + Octadecanoyl-phosphate (n-C18:0) → 1-octadecanoyl-sn-glycerol 3-phosphate + H+ + Phosphate in the cytosol. Acyl-phosphate:glycerol-3-phosphate acyltransferase (C18:0), no gene assigned.
- 1-octadecanoyl-sn-glycerol 3-phosphate + Octadecanoyl-ACP (n-C18:0ACP) → Acyl carrier protein + 1,2-dioctadecanoyl-sn-glycerol 3-phosphate in the cytosol. 1-octadecanoyl-sn-glycerol 3-phosphate O-acyltransferase (n-C18:0) (EC 2.3.1.51), no gene assigned.
- CTP + H+ + 1,2-dioctadecanoyl-sn-glycerol 3-phosphate → CDP-1,2-dioctadecanoylglycerol + Diphosphate in the cytosol. CDP-diacylglycerol synthetase (n-C18:0) (EC 2.7.7.41), encoded by WP_042738437.1.
- CDP-1,2-dioctadecanoylglycerol + L-Serine → CMP + H+ + Phosphatidylserine (dioctadecanoyl, n-C18:0) in the cytosol. Phosphatidylserine syntase (n-C18:0) (EC 2.7.8.8), no gene assigned.
- H+ + Phosphatidylserine (dioctadecanoyl, n-C18:0) → CO2 + Phosphatidylethanolamine (dioctadecanoyl, n-C18:0) in the cytosol. Phosphatidylserine decarboxylase (n-C18:0) (EC 4.1.1.65), no gene assigned.
- Glycerophosphoglycerol + H2O → Glycerol + Glycerol 3-phosphate + H+ in the cytosol. Glycerophosphodiester phosphodiesterase (Glycerophosphoglycerol) (EC 3.1.4.46), encoded by WP_042738418.1 or WP_042738968.1 or WP_042740506.1 or WP_082039227.1.
- Glycerol 3-phosphate + Palmitoyl-ACP (n-C16:0ACP) → 1-hexadecanoyl-sn-glycerol 3-phosphate + Acyl carrier protein in the cytosol. Glycerol-3-phosphate acyltransferase (C16:0) (EC 2.3.1.15), encoded by plsY [WP_042738768_1] or plsX [WP_042738884_1].
- 1-hexadecanoyl-sn-glycerol 3-phosphate + Palmitoyl-ACP (n-C16:0ACP) → Acyl carrier protein + 1,2-dihexadecanoyl-sn-glycerol 3-phosphate in the cytosol. 1-hexadecanoyl-sn-glycerol 3-phosphate O-acyltransferase (n-C16:0) (EC 2.3.1.51), no gene assigned.
- CTP + H+ + 1,2-dihexadecanoyl-sn-glycerol 3-phosphate → CDP-1,2-dihexadecanoylglycerol + Diphosphate in the cytosol. CDP-diacylglycerol synthetase (n-C16:0) (EC 2.7.7.41), encoded by WP_042738437.1.
- CDP-1,2-dihexadecanoylglycerol + L-Serine → CMP + H+ + Phosphatidylserine (dihexadecanoyl, n-C16:0) in the cytosol. Phosphatidylserine syntase (n-C16:0) (EC 2.7.8.8), no gene assigned.
- H+ + Phosphatidylserine (dihexadecanoyl, n-C16:0) → CO2 + Phosphatidylethanolamine (dihexadecanoyl, n-C16:0) in the cytosol. Phosphatidylserine decarboxylase (n-C16:0) (EC 4.1.1.65), no gene assigned.
- 2-Acyl-sn-glycero-3-phosphoethanolamine (n-C16:0) + H2O → Sn-Glycero-3-phosphoethanolamine + H+ + Hexadecanoate (n-C16:0) in the cytosol. Lysophospholipase L2 (2-acylglycerophosphoethanolamine, n-C16:0) (EC 3.1.1.5), encoded by WP_042738807.1 or JN168_RS10015 [WP_042739717_1].
- Sn-Glycero-3-phosphoethanolamine + H2O → Ethanolamine + Glycerol 3-phosphate + H+ in the cytosol. Glycerophosphodiester phosphodiesterase (Glycerophosphoethanolamine) (EC 3.1.4.46), encoded by WP_042738418.1 or WP_042738968.1 or WP_042740506.1 or WP_082039227.1.
- 2-Acyl-sn-glycero-3-phosphoethanolamine (n-C18:0) + H2O → Sn-Glycero-3-phosphoethanolamine + H+ + Octadecanoate (n-C18:0) in the cytosol. Lysophospholipase L2 (2-acylglycerophosphoethanolamine, n-C18:0) (EC 3.1.1.5), encoded by WP_042738807.1 or JN168_RS10015 [WP_042739717_1].
- H2O + Phosphatidylethanolamine (didodecanoyl, n-C12:0) → 2-Acyl-sn-glycero-3-phosphoethanolamine (n-C12:0) + Dodecanoate (n-C12:0) + H+ in the periplasm. Phospholipase A1 (phosphatidylethanolamine, n-C12:0) (periplasm), no gene assigned.
- H2O + Phosphatidylethanolamine (ditetradecanoyl, n-C14:0) → 2-Acyl-sn-glycero-3-phosphoethanolamine (n-C14:0) + H+ + Tetradecanoate (n-C14:0) in the periplasm. Phospholipase A1 (phosphatidylethanolamine, n-C14:0) (periplasm), no gene assigned.
- H2O + Phosphatidylethanolamine (ditetradec-7-enoyl, n-C14:1) → 2-Acyl-sn-glycero-3-phosphoethanolamine (n-C14:1) + H+ + Tetradecenoate (n-C14:1) in the periplasm. Phospholipase A1 (phosphatidylethanolamine, n-C14:1) (periplasm), no gene assigned.
- H2O + Phosphatidylethanolamine (dihexadecanoyl, n-C16:0) → 2-Acyl-sn-glycero-3-phosphoethanolamine (n-C16:0) + H+ + Hexadecanoate (n-C16:0) in the periplasm. Phospholipase A1 (phosphatidylethanolamine, n-C16:0) (periplasm) (EC 3.1.1.32), no gene assigned.
- H2O + Phosphatidylethanolamine (dihexadec-9enoyl, n-C16:1) → 2-Acyl-sn-glycero-3-phosphoethanolamine (n-C16:1) + H+ + Hexadecenoate (n-C16:1) in the periplasm. Phospholipase A1 (phosphatidylethanolamine, n-C16:1) (periplasm), no gene assigned.
- H2O + Phosphatidylethanolamine (dioctadecanoyl, n-C18:0) → 2-Acyl-sn-glycero-3-phosphoethanolamine (n-C18:0) + H+ + Octadecanoate (n-C18:0) in the periplasm. Phospholipase A1 (phosphatidylethanolamine, n-C18:0) (periplasm) (EC 3.1.1.32), no gene assigned.
- H2O + Phosphatidylethanolamine (dioctadec-11-enoyl, n-C18:1) → 2-Acyl-sn-glycero-3-phosphoethanolamine (n-C18:1) + H+ + Octadecenoate (n-C18:1) in the periplasm. Phospholipase A1 (phosphatidylethanolamine, n-C18:1) (periplasm), no gene assigned.
- 1,2-Diacyl-sn-glycerol (didodecanoyl, n-C12:0) + ATP → ADP + H+ + 1,2-didodecanoyl-sn-glycerol 3-phosphate in the cytosol. Diacylglycerol kinase (n-C12:0), encoded by JN168_RS04685 [WP_042739188_1].
- H2O + 1,2-didodecanoyl-sn-glycerol 3-phosphate → 1,2-Diacyl-sn-glycerol (didodecanoyl, n-C12:0) + Phosphate in the cytosol. Phosphatidate phosphatase (n-C12:0), no gene assigned.
- 1,2-Diacyl-sn-glycerol (ditetradecanoyl, n-C14:0) + ATP → ADP + H+ + 1,2-ditetradecanoyl-sn-glycerol 3-phosphate in the cytosol. Diacylglycerol kinase (n-C14:0), encoded by JN168_RS04685 [WP_042739188_1].
- H2O + 1,2-ditetradecanoyl-sn-glycerol 3-phosphate → 1,2-Diacyl-sn-glycerol (ditetradecanoyl, n-C14:0) + Phosphate in the cytosol. Phosphatidate phosphatase (n-C14:0), no gene assigned.
- 1,2-Diacyl-sn-glycerol (ditetradec-7-enoyl, n-C14:1) + ATP → ADP + H+ + 1,2-ditetradec-7-enoyl-sn-glycerol 3-phosphate in the cytosol. Diacylglycerol kinase (n-C14:1), encoded by JN168_RS04685 [WP_042739188_1].
- H2O + 1,2-ditetradec-7-enoyl-sn-glycerol 3-phosphate → 1,2-Diacyl-sn-glycerol (ditetradec-7-enoyl, n-C14:1) + Phosphate in the cytosol. Phosphatidate phosphatase (n-C14:1), no gene assigned.
- 1,2-Diacyl-sn-glycerol (dihexadec-9-enoyl, n-C16:1) + ATP → ADP + H+ + 1,2-dihexadec-9-enoyl-sn-glycerol 3-phosphate in the cytosol. Diacylglycerol kinase (n-C16:1), encoded by JN168_RS04685 [WP_042739188_1].
- H2O + 1,2-dihexadec-9-enoyl-sn-glycerol 3-phosphate → 1,2-Diacyl-sn-glycerol (dihexadec-9-enoyl, n-C16:1) + Phosphate in the cytosol. Phosphatidate phosphatase (n-C16:1), no gene assigned.
- 1,2-Diacyl-sn-glycerol (dioctadec-11-enoyl, n-C18:1) + ATP → ADP + H+ + 1,2-dioctadec-11-enoyl-sn-glycerol 3-phosphate in the cytosol. Diacylglycerol kinase (n-C18:1), encoded by JN168_RS04685 [WP_042739188_1].
- H2O + 1,2-dioctadec-11-enoyl-sn-glycerol 3-phosphate → 1,2-Diacyl-sn-glycerol (dioctadec-11-enoyl, n-C18:1) + Phosphate in the cytosol. Phosphatidate phosphatase (n-C18:1), no gene assigned.

Genes: plsX, JN168_RS04685, WP_042738437.1, plsY, WP_042738418.1, WP_042738968.1, WP_042740506.1, WP_082039227.1, WP_042738807.1, JN168_RS10015

Subsystem: Glycerophospholipid metabolism